# Coenzyme metabolism > chlorophyll metabolism > chlorophyll biosynthesis > protochlorophyllide oxidoreductase (POR) activities > light-dependent POR

Organism: Saccharum spontaneum
Source: MapMan bin assignment (PLAZA 5.0)

Genes assigned to this bin (6):
- Sspon.01G0020530-1A
- Sspon.01G0020530-1P
- Sspon.01G0020530-2B
- Sspon.01G0020530-3D
- Sspon.05G0000740-1A
- Sspon.05G0000740-2D

Identifier: 7.13.1.4.1
Parent bin: Coenzyme metabolism > chlorophyll metabolism > chlorophyll biosynthesis > protochlorophyllide oxidoreductase (POR) activities
